Lum
Organism: Mus musculus (translated from human by orthology)
Identifier: P51885
Protein name: Lumican

Regulation collected from pathway and interaction resources:
- Ar (Androgen receptor) regulates transcription of Lum [HTRIdb; PMID 20610535]
- Gli2 (Transcription activator GLI2) represses transcription of Lum [ARACNe-GTEx, TFactS, DoRothEA confidence A; PMID 14691458]
- Binding partners, no direction known: Mmp14 [HINT, HPRD, Lit-BM-17; PMID 15466200, 25304424]; Tra2b [HPRD, SPIKE; PMID 16169070]